Organism: Gilliamella apis. Proteins placed by automatic annotation (unreviewed entries).

Sub-pathway: FMN from riboflavin (ATP route)
Step 1 of 1: riboflavin kinase (EC 2.7.1.26); FAD synthase (EC 2.7.7.2). Genes: DKK78_00225 (A0A2V4DTA2)
  riboflavin + ATP = FMN + ADP + H(+) [RHEA:14357]
  FMN + ATP + H(+) = FAD + diphosphate [RHEA:17237]

Pathway: FMN biosynthesis (cofactor biosynthesis) in Gilliamella apis.
